L-leucine biosynthesis in Adhaeribacter soli

Class: Amino-acid biosynthesis. Proteins placed by automatic annotation (unreviewed entries).

Sub-pathway: L-leucine from 3-methyl-2-oxobutanoate
Step 4 of 4: branched-chain-amino-acid transaminase (EC 2.6.1.42). Genes: F0P94_04955 (A0A5N1J2G2)
  L-leucine + 2-oxoglutarate = 4-methyl-2-oxopentanoate + L-glutamate [RHEA:18321]
  L-valine + 2-oxoglutarate = 3-methyl-2-oxobutanoate + L-glutamate [RHEA:24813]
  L-isoleucine + 2-oxoglutarate = (S)-3-methyl-2-oxopentanoate + L-glutamate [RHEA:24801]
